Organism: Helianthus annuus
Source: MapMan bin assignment (PLAZA 5.0)

Genes assigned to this bin (1):
- HanXRQChr11g0337601

MapMan bin: Cell cycle organisation > organelle division > plastid division > dynamin-like protein (ARC5)
Identifier: 13.6.1.3
Parent bin: Cell cycle organisation > organelle division > plastid division
